Organism: Coxiella-like endosymbiont of Amblyomma americanum, genome GCF_002850495.1 (Gammaproteobacteria); 4 of 7 orthologous groups of one pathway present.

- Dcd, dCTP deaminase (COG0717; EC 3.5.4.13): B1F76_RS00425 (WP_039669793.1, 187 aa)
  dCTP + H2O + H(+) = dUTP + NH4(+)
- Dut, dUTP pyrophosphatase (dUTPase) (COG0756; EC 3.6.1.23): B1F76_RS01795 (WP_039669977.1, 152 aa)
  dUTP + H2O = dUMP + diphosphate + H(+)
- ThyA, Thymidylate synthase (COG0207; EC 2.1.1.45): B1F76_RS00545 (WP_039669808.1, 264 aa)
  dUMP + (6R)-5,10-methylene-5,6,7,8-tetrahydrofolate = 7,8-dihydrofolate + dTMP
- Tmk, Thymidylate kinase (COG0125; EC 2.7.4.9): B1F76_RS02955 (WP_230206103.1, 224 aa)
  dTMP + ATP = dTDP + ADP
Not found in this genome: NrdD (COG1328), Dut2 (COG4508), ThyX (COG1351)

Pathway or system: Thymidylate biosynthesis.
